# Fatty acid degradation - Ligilactobacillus murinus
KEGG pathway lmur00071
Organism: Ligilactobacillus murinus (Prokaryotes > Bacteria > Bacilli > Ligilactobacillus)
The steps and any description are KEGG's general ones. This genome's genes are matched to them by orthology.
Only part of this genome's gene assignments is listed here.
Class: Metabolism > Lipid metabolism

Reactions
  Primary alcohol <=> Aldehyde. Primary alcohol + NAD+ <=> Aldehyde + NADH + H+ (R00623, EC 1.1.1.1). Catalysed by acetaldehyde dehydrogenase / alcohol dehydrogenase: CPS94_07335; alcohol dehydrogenase, propanol-preferring: CPS94_10410.
